Tekt3
Organism: Rattus norvegicus (translated from human by orthology)
Evidence: text mining, prediction, high-throughput screens or automatic expansion of pathway diagrams; not curated as such by hand
Identifier: Q4V8G8
Protein name: Tektin-3

Text-mined or predicted regulation:
1. Transcription factors without a cited paper, each regulates transcription of Tekt3: Esr1, Fos, Foxa1, Gata3, Hnf4a, Mitf, Tfap2c [PAZAR, DoRothEA confidence D]